Pathway: Acarbose and validamycin biosynthesis - Aquirufa nivalisilvae
KEGG pathway psez00525
Organism: Aquirufa nivalisilvae (Prokaryotes > Bacteria > Bacteroidota > Aquirufa)
The steps and any description are KEGG's general ones. This genome's genes are matched to them by orthology.
Class: Metabolism > Biosynthesis of other secondary metabolites

Reactions
  D-Glucose 1-phosphate => dTDP-glucose. dTTP + D-Glucose 1-phosphate <=> Diphosphate + dTDP-glucose (R02328, EC 2.7.7.24). Catalysed by glucose-1-phosphate thymidylyltransferase: rfbA (HME7025_01632), glgC (HME7025_01977).
  dTDP-glucose => dTDP-4-oxo-6-deoxy-D-glucose. dTDP-glucose <=> dTDP-4-oxo-6-deoxy-D-glucose + H2O (R06513, EC 4.2.1.46). Catalysed by dTDP-glucose 4,6-dehydratase: HME7025_01631, uxs1 (HME7025_01709).
